A KEGG organism pathway
Organism: Echinops telfairi (small Madagascar hedgehog) (Eukaryotes > Animals > Mammals > other Eutheria)
Projected from a reference pathway through KEGG orthologs, so not all of it need apply to this organism.

Interactions and regulation (reference wiring, genes placed by orthology)
- RAC1 activates the complex of WASF1/WASF2/WASF3 + ABI1 + NCKAP1/NCKAP1L + CYFIP1/CYFIP2 + BRK1.
- CYTH2 group (CYTH2, CYTH3, CYTH1, CYTH4) activates ARF6.
- ARF6 activates ARF1/101653989 [ARF1_2].
- ARF1/101653989 [ARF1_2] activates the complex of WASF1/WASF2/WASF3 + ABI1 + NCKAP1/NCKAP1L + CYFIP1/CYFIP2 + BRK1.
- RHOA indirectly activates 101659333 [ACTB_G1].
- CDC42/101644037 [CDC42] indirectly activates 101659333 [ACTB_G1].
- WASF1/WASF2/WASF3 activates ACTR2 group (ACTR2, ACTR3B, ACTR3, ARPC5L, ARPC5, ARPC4, ARPC3, ARPC1A, ARPC1B, ARPC2, 101646513 [ARPC1A_B]).
- ACTR2 group activates 101659333 [ACTB_G1].
- MYO1H group (MYO1H, MYO1G, MYO1F, MYO1C, MYO1E, MYO1B, MYO1A, MYO1D, MYO5B, MYO5C, MYO5A, MYO6, MYO10, MYH9, MYH11, MYH14, MYH10) binds 101659333 [ACTB_G1].
- RAC1 activates WASF2.
- WASF2 activates ACTR2 group.
- F2 activates LPAR1 group (LPAR1, LPAR2, LPAR4, LPAR5, F2R).
- LPAR1 group activates GNA12/GNA13.
- GNA12/GNA13 activates ARHGEF11/ARHGEF12.
- ARHGEF11/ARHGEF12 activates RHOA.
- RHOA activates ROCK1/ROCK2.
- 1-Acyl-sn-glycerol 3-phosphate activates LPAR1 group.
- NHERF1 activates EZR.
- EZR indirectly activates RHOA.
- TUBA8 group (TUBA8, TUBAL3, TUBA4A, 101640153 [TUBA], 101642837 [TUBA], 101651696 [TUBA], 101654715 [TUBA], 101660474 [TUBA], 101664407 [TUBA]) inhibits ARHGEF2.
- ARHGEF2 activates RHOA.
- CDC42/101644037 [CDC42] activates WASL.
- WASL activates ACTR2 group.
- TUBB2A group (TUBB2A, TUBB4A, TUBB, TUBB1, TUBB3, TUBB6, 101660038 [TUBB]) inhibits ARHGEF2.
- IL1B activates IL1R1.
- IL1R1 activates the complex of MYD88 + TIRAP.
- PTPN6/PTPN11 inhibits TRAF6.
- TRAF6 activates the complex of TAB1/TAB2/TAB3 + MAP3K7.
- The complex of TAB1/TAB2/TAB3 + MAP3K7 activates the complex of IKBKB + CHUK + IKBKG by phosphorylation.
- The complex of TAB1/TAB2/TAB3 + MAP3K7 indirectly activates MAPK3/MAPK1, MAPK8/MAPK9/MAPK10 and MAPK11 group (MAPK11, MAPK12, MAPK14, MAPK13).
- The complex of IKBKB + CHUK + IKBKG phosphorylates NFKBIA/NFKBIB.
- NFKBIA/NFKBIB dissociates from the complex of RELA + NFKB1.
- The complex of RELA + NFKB1 induces expression of TNF, IL1B, IL6/123522712 [IL6] and CXCL8.
- MAPK8/MAPK9/MAPK10 activates FOS/JUN by phosphorylation.
- FOS/JUN induces expression of TNF, IL1B, IL6/123522712 [IL6] and CXCL8.
- MAPK3/MAPK1 activates FOS/JUN by phosphorylation.
- MAPK11 group activates FOS/JUN by phosphorylation.
- NCK1 activates WIPF1/WIPF2.
- WIPF1/WIPF2 activates WASL.
- Lipopolysaccharide activates TLR4.
- TLR4 activates the complex of MYD88 + TIRAP.
- TLR5 activates MYD88.
- MYD88 activates IRAK1/IRAK4.
- IRAK1/IRAK4 activates TRAF6.
- RPS3 activates RELA.
- TNF activates TNFRSF1A.
- TNFRSF1A activates TRADD.
- TRADD activates TRAF2.
- TRAF2 activates RIPK1.
- RIPK1 activates the complex of TAB1/TAB2/TAB3 + MAP3K7.
- TRADD activates CASP8.
- CASP8 activates CASP3 and CASP7.
- GAPDH group (GAPDH, 101640691 [GAPDH], 101644672 [GAPDH], 101645056 [GAPDH], 101652412 [GAPDH], 101652698 [GAPDH], 101659821 [GAPDH], 105978642 [GAPDH], 105979225 [GAPDH], 115871329 [GAPDH]) activates TRAF2.
- TNFSF10 activates TNFRSF10B.
- TMBIM6 inhibits BAK1 and BAX.
- BAX indirectly activates 101650600 [CYC]/101661288 [CYC].
- 101650600 [CYC]/101661288 [CYC] activates CASP9.
- CASP9 activates CASP3 and CASP7.
- BAK1 indirectly activates 101650600 [CYC]/101661288 [CYC].
- 101662430 [ABCF2] indirectly inhibits CASP9.
- NAIP activates 101657671 [NLRP4].
- 101657671 [NLRP4] activates the complex of 101660779 [PYCARD] + 101653570 [CASP1].
- NLRP3 activates the complex of 101660779 [PYCARD] + 101653570 [CASP1].
- Lipopolysaccharide activates 101653056 [CASP4].
- 101653056 [CASP4] activates 101653570 [CASP1].
- 101653570 [CASP1] activates IL18 and IL1B.

Genes
- 101640691: glyceraldehyde-3-phosphate dehydrogenase isoform X1 [K00134; EC 1.2.1.12]
- 101644672: glyceraldehyde-3-phosphate dehydrogenase-like [K00134; EC 1.2.1.12]
- 101645056: glyceraldehyde-3-phosphate dehydrogenase-like [K00134; EC 1.2.1.12]
- 101652412: glyceraldehyde-3-phosphate dehydrogenase-like [K00134; EC 1.2.1.12]
- 101652698: glyceraldehyde-3-phosphate dehydrogenase-like isoform X1 [K00134; EC 1.2.1.12]
- 101659821: glyceraldehyde-3-phosphate dehydrogenase-like [K00134; EC 1.2.1.12]
- GAPDH (101659943): glyceraldehyde-3-phosphate dehydrogenase [K00134; EC 1.2.1.12]
- 105978642: glyceraldehyde-3-phosphate dehydrogenase-like [K00134; EC 1.2.1.12]
- 105979225: glyceraldehyde-3-phosphate dehydrogenase-like [K00134; EC 1.2.1.12]
- 115871329: glyceraldehyde-3-phosphate dehydrogenase-like [K00134; EC 1.2.1.12]
- F2 (101644470): prothrombin [K01313; EC 3.4.21.5]
- 101653570: caspase-1 [K01370; EC 3.4.22.36]
- BAX (101646711): apoptosis regulator BAX [K02159]
- CASP3 (101643856): caspase-3 isoform X1 [K02187; EC 3.4.22.56]
- NFKB1 (101662652): nuclear factor NF-kappa-B p105 subunit isoform X1 [K02580]
- NFKBIB (101647906): NF-kappa-B inhibitor beta [K02581]
- RIPK1 (101652750): receptor-interacting serine/threonine-protein kinase 1 [K02861; EC 2.7.11.1]
- RPS3 (101640380): small subunit ribosomal protein S3e [K02985]
- TNF (101654642): tumor necrosis factor [K03156]
- TNFRSF1A (101657422): tumor necrosis factor receptor superfamily member 1A [K03158]
- TRADD (101643813): tumor necrosis factor receptor type 1-associated DEATH domain protein isoform X3 [K03171]
- TRAF2 (101643556): TNF receptor-associated factor 2 [K03173; EC 2.3.2.27]
- TRAF6 (101658809): TNF receptor-associated factor 6 [K03175; EC 2.3.2.27]
- F2R (101652507): proteinase-activated receptor 1 [K03914]
- LPAR4 (101648748): lysophosphatidic acid receptor 4 [K04275]
- LPAR1 (101638933): lysophosphatidic acid receptor 1 [K04289]
- LPAR2 (101656485): lysophosphatidic acid receptor 2 [K04291]
- GNA12 (101637962): guanine nucleotide-binding protein subunit alpha-12 [K04346]
- MAPK3 (101648971): mitogen-activated protein kinase 3 [K04371; EC 2.7.11.24]
- MAPK1 (101661786): mitogen-activated protein kinase 1 [K04371; EC 2.7.11.24]
- FOS (101656124): proto-oncogene c-Fos [K04379]
- IL1R1 (101660872): interleukin-1 receptor type 1 isoform X1 [K04386]
- RAC1 (101644576): ras-related C3 botulinum toxin substrate 1 [K04392]
- 101644037: cell division control protein 42 homolog [K04393]
- CDC42 (101647533): cell division control protein 42 homolog [K04393]
- 101653056: caspase-4 isoform X1 [K04394; EC 3.4.22.57, 3.4.22.64]
- CASP7 (101657187): caspase-7 [K04397; EC 3.4.22.60]
- CASP8 (101638051): caspase-8 [K04398; EC 3.4.22.61]
- CASP9 (101659735): caspase-9 [K04399; EC 3.4.22.62]
- TAB1 (101649684): TGF-beta-activated kinase 1 and MAP3K7-binding protein 1 [K04403]
- TAB2 (101642439): TGF-beta-activated kinase 1 and MAP3K7-binding protein 2 [K04404]
- PAK1 (101645746): serine/threonine-protein kinase PAK 1 [K04409; EC 2.7.11.1]
- PAK2 (101655687): serine/threonine-protein kinase PAK 2 [K04410; EC 2.7.11.1]
- MAP3K7 (101647452): mitogen-activated protein kinase kinase kinase 7 isoform X1 [K04427; EC 2.7.11.25]
- MAPK8 (101645489): mitogen-activated protein kinase 8 isoform X1 [K04440; EC 2.7.11.24]
- MAPK9 (101653598): mitogen-activated protein kinase 9 isoform X1 [K04440; EC 2.7.11.24]
- MAPK10 (101654493): mitogen-activated protein kinase 10 isoform X1 [K04440; EC 2.7.11.24]
- MAPK11 (101653430): mitogen-activated protein kinase 11 [K04441; EC 2.7.11.24]
- MAPK12 (101653940): mitogen-activated protein kinase 12 isoform X1 [K04441; EC 2.7.11.24]
- MAPK14 (101656204): mitogen-activated protein kinase 14 isoform X1 [K04441; EC 2.7.11.24]
- MAPK13 (101657745): mitogen-activated protein kinase 13 [K04441; EC 2.7.11.24]
- JUN (101656959): transcription factor AP-1 [K04448]
- CHUK (101649582): inhibitor of nuclear factor kappa-B kinase subunit alpha [K04467; EC 2.7.11.10]
- RHOA (101662299): transforming protein RhoA [K04513]
- ROCK1 (101642345): rho-associated protein kinase 1 isoform X1 [K04514; EC 2.7.11.39]
- IL1B (101639333): interleukin-1 beta [K04519]
- GNA13 (101645418): guanine nucleotide-binding protein subunit alpha-13 [K04639]
- TNFSF10 (101655233): tumor necrosis factor ligand superfamily member 10 [K04721]
- TNFRSF10B (101640596): LOW QUALITY PROTEIN: tumor necrosis factor receptor superfamily member 10B [K04722]
- MYD88 (101644448): myeloid differentiation primary response protein MyD88 [K04729]
- IRAK1 (101652271): interleukin-1 receptor-associated kinase 1 [K04730; EC 2.7.11.1]
- IRAK4 (101643108): interleukin-1 receptor-associated kinase 4 isoform X2 [K04733; EC 2.7.11.1]
- NFKBIA (101656238): NF-kappa-B inhibitor alpha [K04734]
- RELA (101663870): transcription factor p65 [K04735]
- TIRAP (101642196): toll/interleukin-1 receptor domain-containing adapter protein isoform X1 [K05403]
- IL6 (101644240): interleukin-6 [K05405]
- 123522712: interleukin 6 [K05405]
- IL18 (105978242): interleukin-18 [K05482]
- BAIAP2 (101649303): brain-specific angiogenesis inhibitor 1-associated protein 2 isoform X1 [K05627]
- 101659333: LOW QUALITY PROTEIN: actin, cytoplasmic 2-like [K05692]
- PTPN6 (101662456): tyrosine-protein phosphatase non-receptor type 6 [K05697; EC 3.1.3.48]
- TJP1 (101654621): tight junction protein ZO-1 [K05701]
- FYN (101664321): tyrosine-protein kinase Fyn [K05703; EC 2.7.10.2]
- SRC (101640115): proto-oncogene tyrosine-protein kinase Src isoform X1 [K05704; EC 2.7.10.2]
- ITGB1 (101652501): integrin beta-1 isoform X2 [K05719]
- PAK3 (101657127): serine/threonine-protein kinase PAK 3 isoform X3 [K05733; EC 2.7.11.1]
- WASF2 (101654813): wiskott-Aldrich syndrome protein family member 2 [K05748]
- CYFIP1 (101659897): cytoplasmic FMR1-interacting protein 1 [K05749]
- CYFIP2 (101663558): cytoplasmic FMR1-interacting protein 2 [K05749]
- NCKAP1 (101641711): nck-associated protein 1 isoform X1 [K05750]
- NCKAP1L (101648440): nck-associated protein 1-like [K05750]
- BRK1 (101639841): protein BRICK1 [K05752]
- WASF1 (101661292): wiskott-Aldrich syndrome protein family member 1 isoform X1 [K05753]
- ARPC5L (101656758): actin-related protein 2/3 complex subunit 5-like protein [K05754]
- ARPC5 (101659744): actin-related protein 2/3 complex subunit 5 [K05754]
- ARPC4 (101642236): actin-related protein 2/3 complex subunit 4 [K05755]
- ARPC3 (101659331): actin-related protein 2/3 complex subunit 3 [K05756]
- 101646513: actin-related protein 2/3 complex subunit 1A-like [K05757]
- ARPC1A (101662442): actin-related protein 2/3 complex subunit 1A [K05757]
- ARPC1B (101662763): actin-related protein 2/3 complex subunit 1B [K05757]
- ARPC2 (101659096): actin-related protein 2/3 complex subunit 2 [K05758]
- WASF3 (101660319): wiskott-Aldrich syndrome protein family member 3 isoform X1 [K06083]
- CLDN25 (101639782): putative claudin-25 [K06087]
- CLDN23 (101640714): claudin-23 [K06087]
- 101641662: claudin-22 [K06087]
- CLDN12 (101642137): claudin-12 [K06087]
- CLDN18 (101644387): claudin-18 [K06087]
- CLDN16 (101646196): LOW QUALITY PROTEIN: claudin-16 [K06087]
- CLDN1 (101646515): claudin-1 [K06087]
- CLDN7 (101647566): claudin-7 [K06087]
- CLDN11 (101648157): claudin-11 [K06087]
- 101648341: putative claudin-25 [K06087]
- CLDN2 (101649518): claudin-2 [K06087]
- CLDN15 (101652717): claudin-15 [K06087]
- CLDN10 (101653689): claudin-10 isoform X1 [K06087]
- CLDN5 (101654168): claudin-5 [K06087]
- 101657414: claudin-10-like [K06087]
- CLDN3 (101658155): claudin-3 [K06087]
- CLDN4 (101658475): claudin-4 [K06087]
- CLDN14 (101659984): claudin-14 [K06087]
- CLDN19 (101660362): claudin-19 [K06087]
- CLDN17 (101660499): claudin-17 [K06087]
- CLDN8 (101660816): claudin-8 [K06087]
- CLDN9 (101663620): claudin-9 [K06087]
- CLDN6 (101663931): claudin-6 [K06087]
- 105978455: claudin-6-like [K06087]
- CLDN20 (105978529): claudin-20 [K06087]
- OCLN (101653235): occludin [K06088]
- HCLS1 (101651907): hematopoietic lineage cell-specific protein isoform X1 [K06106]
- CTTN (101659990): src substrate cortactin [K06106]
- 101662430: ATP-binding cassette, subfamily F, member 2 [K06185]
- ABL1 (101659985): tyrosine-protein kinase ABL1 isoform X1 [K06619; EC 2.7.10.2]
- IKBKB (101657011): inhibitor of nuclear factor kappa-B kinase subunit beta [K07209; EC 2.7.11.10]
- IKBKG (101648136): NF-kappa-B essential modulator isoform X1 [K07210]
- PTPN11 (101642693): tyrosine-protein phosphatase non-receptor type 11 [K07293; EC 3.1.3.48]
- NCK1 (101657243): NCK adaptor protein 1 [K07365]
- 101640153: tubulin alpha-1D chain [K07374]
- 101642837: tubulin alpha-3 chain [K07374]
- 101651696: LOW QUALITY PROTEIN: tubulin alpha-1C chain [K07374]
- TUBA8 (101654209): tubulin alpha-8 chain [K07374]
- 101654715: tubulin alpha-1C chain-like [K07374]
- 101660474: tubulin alpha-4A chain [K07374]
- TUBAL3 (101662276): tubulin alpha chain-like 3 [K07374]
- TUBA4A (101663498): tubulin alpha-4A chain [K07374]
- 101664407: tubulin alpha-8 chain [K07374]
- TUBB2A (101641139): tubulin beta-2A chain [K07375]
- TUBB4A (101641475): LOW QUALITY PROTEIN: tubulin beta-4A chain [K07375]
- TUBB (101649529): tubulin beta chain [K07375]
- TUBB1 (101651329): tubulin beta-1 chain [K07375]
- TUBB3 (101654809): tubulin beta-3 chain [K07375]
- TUBB6 (101658886): tubulin beta-6 chain [K07375]
- 101660038: tubulin beta-4B chain [K07375]
- ARHGEF12 (101646828): rho guanine nucleotide exchange factor 12 isoform X1 [K07532]
- RAB1A (101664578): ras-related protein Rab-1A [K07874]
- ARF1 (101638720): ADP-ribosylation factor 1 [K07937]
- 101653989: ADP-ribosylation factor 2-like [K07937]
- ARF6 (101645468): ADP-ribosylation factor 6 [K07941]
- EZR (101658452): ezrin [K08007]
- LPAR5 (101660253): lysophosphatidic acid receptor 5 [K08390]
- 101650600: cytochrome c [K08738]
- 101661288: cytochrome c [K08738]
- CXCL8 (101664548): interleukin-8 [K10030]
- TLR4 (101660600): toll-like receptor 4 [K10160]
- TLR5 (101648009): toll-like receptor 5 [K10168]
- MYH9 (101640459): myosin-9 [K10352]
- MYH11 (101644258): myosin-11 [K10352]
- MYH14 (101661114): myosin-14 [K10352]
- MYH10 (101664374): myosin-10 isoform X1 [K10352]
- MYO1H (101637977): unconventional myosin-Ih [K10356]
- MYO1G (101639551): unconventional myosin-Ig [K10356]
- MYO1F (101640973): unconventional myosin-If [K10356]
- MYO1C (101643508): unconventional myosin-Ic isoform X2 [K10356]
- MYO1E (101645111): unconventional myosin-Ie [K10356]
- MYO1B (101651450): unconventional myosin-Ib isoform X1 [K10356]
- MYO1A (101657491): unconventional myosin-Ia [K10356]
- MYO1D (101661517): unconventional myosin-Id [K10356]
- MYO5B (101651155): LOW QUALITY PROTEIN: unconventional myosin-Vb [K10357]
- MYO5C (101664041): unconventional myosin-Vc [K10357]
- MYO5A (101664351): unconventional myosin-Va [K10357]
- MYO6 (101651399): unconventional myosin-VI isoform X3 [K10358]
- NUCLEOLIN (101651150): LOW QUALITY PROTEIN: nucleolin [K11294]
- ARHGEF11 (101648111): rho guanine nucleotide exchange factor 11 isoform X1 [K12331]
- MYO10 (101653611): myosin X [K12559]
- ARHGEF2 (101641887): rho guanine nucleotide exchange factor 2 isoform X2 [K12791]
- TAB3 (101640111): TGF-beta-activated kinase 1 and MAP3K7-binding protein 3 [K12793]
- 101660779: apoptosis-associated speck-like protein containing a CARD [K12799]
- NLRP3 (101662492): NACHT, LRR and PYD domains-containing protein 3 [K12800]
- NAIP (101662239): baculoviral IAP repeat-containing protein 1 [K12807]
- NHERF1 (101639119): Na(+)/H(+) exchange regulatory cofactor NHE-RF1 [K13365]
- SEC24C (101644334): protein transport protein Sec24C isoform X2 [K14007]
- SEC24B (101647524): protein transport protein Sec24B isoform X1 [K14007]
- SEC24D (101648006): protein transport protein Sec24D [K14007]
- SEC24A (101658602): protein transport protein Sec24A isoform X1 [K14007]
- BAK1 (101656097): bcl-2 homologous antagonist/killer [K14021]
- ACTR2 (101663740): actin-related protein 2 isoform X1 [K17260]
- ROCK2 (101646611): rho-associated protein kinase 2 isoform X1 [K17388; EC 2.7.11.39]
- CYTH2 (101643841): cytohesin [K18441]
- CYTH3 (101645212): cytohesin [K18441]
- CYTH1 (101652854): cytohesin [K18441]
- CYTH4 (101663175): cytohesin [K18441]
- ACTR3B (101638364): actin-related protein 3B isoform X1 [K18584]
- ACTR3 (101658709): actin-related protein 3 [K18584]
- WIPF1 (101639399): WAS/WASL-interacting protein [K19475]
- WIPF2 (101650358): WAS/WASL-interacting protein [K19475]
- BAIAP2L1 (101648050): BAI1-associated protein 2-like protein 1 [K20127]
- 115872866: BAI1-associated protein 2-like protein 1 [K20127]
- TMED10 (101641263): p24 family protein delta-1 [K20352]
- TMBIM6 (101644383): Bax inhibitor 1 [K21889]
- 101657671: NACHT, LRR and PYD domains-containing protein 4 [K22265]
- WASL (101656077): neural Wiskott-Aldrich syndrome protein [K23612]
- ABI1 (101654253): abl interactor 1 [K23649]

This pathway is Pathogenic Escherichia coli infection - Echinops telfairi (small Madagascar hedgehog).
KEGG pathway etf05130
Class: Human Diseases > Infectious disease: bacterial
